IMP biosynthesis via de novo pathway in Chryseobacterium scophthalmum

Class: Purine metabolism. Proteins placed by automatic annotation (unreviewed entries).

Sub-pathway: IMP from 5-formamido-1-(5-phospho-D-ribosyl)imidazole-4-carboxamide
Step 1 of 1: IMP cyclohydrolase (EC 3.5.4.10); phosphoribosylaminoimidazolecarboxamide formyltransferase (EC 2.1.2.3). Genes: purH (SAMN05421769_0212, A0A1N6EDL3)
  IMP + H2O = 5-formamido-1-(5-phospho-D-ribosyl)imidazole-4-carboxamide [RHEA:18445]
  (6R)-10-formyltetrahydrofolate + 5-amino-1-(5-phospho-beta-D-ribosyl)imidazole-4-carboxamide = 5-formamido-1-(5-phospho-D-ribosyl)imidazole-4-carboxamide + (6S)-5,6,7,8-tetrahydrofolate [RHEA:22192]

Sub-pathway: N(1)-(5-phospho-D-ribosyl)glycinamide from 5-phospho-alpha-D-ribose 1-diphosphate
Step 1 of 2: amidophosphoribosyltransferase (EC 2.4.2.14). Genes: purF (SAMN05421769_0659, A0A1N6ESQ2)
  5-phospho-beta-D-ribosylamine + L-glutamate + diphosphate = 5-phospho-alpha-D-ribose 1-diphosphate + L-glutamine + H2O [RHEA:14905]
Step 2 of 2: phosphoribosylamine--glycine ligase (EC 6.3.4.13). Genes: purD (SAMN05421769_0213, A0A1N6EDM6)
  5-phospho-beta-D-ribosylamine + glycine + ATP = N(1)-(5-phospho-beta-D-ribosyl)glycinamide + ADP + phosphate + H(+) [RHEA:17453]

Sub-pathway: N(2)-formyl-N(1)-(5-phospho-D-ribosyl)glycinamide from N(1)-(5-phospho-D-ribosyl)glycinamide (10-formyl THF route)
Step 1 of 1: phosphoribosylglycinamide formyltransferase 1 (EC 2.1.2.2). Genes: purN (SAMN05421769_0211, A0A1N6EDK9)
  N(1)-(5-phospho-beta-D-ribosyl)glycinamide + (6R)-10-formyltetrahydrofolate = N(2)-formyl-N(1)-(5-phospho-beta-D-ribosyl)glycinamide + (6S)-5,6,7,8-tetrahydrofolate + H(+) [RHEA:15053]

Sub-pathway: 5-amino-1-(5-phospho-D-ribosyl)imidazole from N(2)-formyl-N(1)-(5-phospho-D-ribosyl)glycinamide
Step 2 of 2: phosphoribosylformylglycinamidine cyclo-ligase (EC 6.3.3.1). Genes: purM (SAMN05421769_0210, A0A1N6EDJ3)
  2-formamido-N(1)-(5-O-phospho-beta-D-ribosyl)acetamidine + ATP = 5-amino-1-(5-phospho-beta-D-ribosyl)imidazole + ADP + phosphate + H(+) [RHEA:23032]

Sub-pathway: 5-amino-1-(5-phospho-D-ribosyl)imidazole-4-carboxylate from 5-amino-1-(5-phospho-D-ribosyl)imidazole (N5-CAIR route)
Step 1 of 2: 5-(carboxyamino)imidazole ribonucleotide synthase (EC 6.3.4.18). Genes: purK (SAMN05421769_1660, A0A1N6FWB8)
  5-amino-1-(5-phospho-beta-D-ribosyl)imidazole + hydrogencarbonate + ATP = 5-carboxyamino-1-(5-phospho-D-ribosyl)imidazole + ADP + phosphate + 2 H(+) [RHEA:19317]
Step 2 of 2: 5-(carboxyamino)imidazole ribonucleotide mutase (EC 5.4.99.18). Genes: purE (SAMN05421769_1656, A0A1N6FW58)
  5-carboxyamino-1-(5-phospho-D-ribosyl)imidazole + H(+) = 5-amino-1-(5-phospho-D-ribosyl)imidazole-4-carboxylate [RHEA:13193]

Sub-pathway: 5-amino-1-(5-phospho-D-ribosyl)imidazole-4-carboxamide from 5-amino-1-(5-phospho-D-ribosyl)imidazole-4-carboxylate
Step 1 of 2: phosphoribosylaminoimidazolesuccinocarboxamide synthase (EC 6.3.2.6). Genes: purC (SAMN05421769_0658, A0A1N6ESX2)
  5-amino-1-(5-phospho-D-ribosyl)imidazole-4-carboxylate + L-aspartate + ATP = (2S)-2-[5-amino-1-(5-phospho-beta-D-ribosyl)imidazole-4-carboxamido]succinate + ADP + phosphate + 2 H(+) [RHEA:22628]
Step 2 of 2: adenylosuccinate lyase (EC 4.3.2.2). Genes: SAMN05421769_0090 (A0A1N6EAQ1)
  (2S)-2-[5-amino-1-(5-phospho-beta-D-ribosyl)imidazole-4-carboxamido]succinate = 5-amino-1-(5-phospho-beta-D-ribosyl)imidazole-4-carboxamide + fumarate [RHEA:23920]
  N(6)-(1,2-dicarboxyethyl)-AMP = fumarate + AMP [RHEA:16853]
